Bacteriochlorophyll biosynthesis in Thalassococcus profundi

Class: Porphyrin-containing compound metabolism. Proteins placed by automatic annotation (unreviewed entries).

Member: magnesium chelatase (EC 6.6.1.1). Genes: bchI (DU478_01970, A0A369TSU9)
  protoporphyrin IX + Mg(2+) + ATP + H2O = Mg-protoporphyrin IX + ADP + phosphate + 3 H(+) [RHEA:13961]
Member: chlorophyllide a reductase (EC 1.3.7.15). Genes: bchZ (DU478_01910, A0A369TSI4)
  3-deacetyl-3-(1-hydroxyethyl)bacteriochlorophyllide a + 2 oxidized [2Fe-2S]-[ferredoxin] + ADP + phosphate = 3-devinyl-3-(1-hydroxyethyl)chlorophyllide a + 2 reduced [2Fe-2S]-[ferredoxin] + ATP + H2O + H(+) [RHEA:48948]
  3-deacetyl-3-vinylbacteriochlorophyllide a + 2 oxidized [2Fe-2S]-[ferredoxin] + ADP + phosphate = chlorophyllide a + 2 reduced [2Fe-2S]-[ferredoxin] + ATP + H2O + H(+) [RHEA:37051]
  bacteriochlorophyllide a + 2 oxidized [2Fe-2S]-[ferredoxin] + ADP + phosphate = 3-acetyl-3-devinylchlorophyllide a + 2 reduced [2Fe-2S]-[ferredoxin] + ATP + H2O + H(+) [RHEA:48944]
Other members. Genes: bchY (DU478_01915, A0A369TST8)
